Organism: Jaminaea rosea. Proteins placed by automatic annotation (unreviewed entries).

Sub-pathway: (S)-dihydroorotate from bicarbonate
Step 2 of 3: aspartate carbamoyltransferase (EC 2.1.3.2); carbamoyl-phosphate synthase (glutamine-hydrolyzing) (EC 6.3.5.5); dihydroorotase (EC 3.5.2.3); carbamoyl-phosphate synthase (ammonia) (EC 6.3.4.16); glutaminase (EC 3.5.1.2). Genes: BDZ90DRAFT_236344 (A0A316V6C3)
  carbamoyl phosphate + L-aspartate = N-carbamoyl-L-aspartate + phosphate + H(+) [RHEA:20013]
  hydrogencarbonate + L-glutamine + 2 ATP + H2O = carbamoyl phosphate + L-glutamate + 2 ADP + phosphate + 2 H(+) [RHEA:18633]
  (S)-dihydroorotate + H2O = N-carbamoyl-L-aspartate + H(+) [RHEA:24296]
  hydrogencarbonate + NH4(+) + 2 ATP = carbamoyl phosphate + 2 ADP + phosphate + 2 H(+) [RHEA:18029]
  L-glutamine + H2O = L-glutamate + NH4(+) [RHEA:15889]

Sub-pathway: orotate from (S)-dihydroorotate (quinone route)
Step 1 of 1: dihydroorotate dehydrogenase (quinone) (EC 1.3.5.2). Genes: BDZ90DRAFT_247821 (A0A316UY60)
  (S)-dihydroorotate + a quinone = orotate + a quinol [RHEA:30187]

Sub-pathway: UMP from orotate
Step 2 of 2: orotidine-5'-phosphate decarboxylase (EC 4.1.1.23). Genes: NTH1 (BDZ90DRAFT_249814, A0A316UZY3)
  orotidine 5'-phosphate + H(+) = UMP + CO2 [RHEA:11596]

Not placed at a step:
Other members. Genes: BDZ90DRAFT_258832 (A0A316UWP6), BDZ90DRAFT_217220 (A0A316UWU6)

Pathway: UMP biosynthesis via de novo pathway (pyrimidine metabolism) in Jaminaea rosea.
